Phenylacetate degradation in Nonomuraea endophytica

Class: Aromatic compound metabolism. Proteins placed by automatic annotation (unreviewed entries).

Member: phenylacetate--CoA ligase (EC 6.2.1.30). Genes: HNR40_008614 (A0A7W8EKZ6)
  2-phenylacetate + ATP + CoA = phenylacetyl-CoA + AMP + diphosphate [RHEA:20956]
